Organism: Planotetraspora kaengkrachanensis. Proteins placed by automatic annotation (unreviewed entries).

Sub-pathway: pyridoxal 5'-phosphate from pyridoxine 5'-phosphate
Step 1 of 1: pyridoxal 5'-phosphate synthase (EC 1.4.3.5). Genes: pdxH (Pka01_79730, A0A8J3Q1L5)
  pyridoxine 5'-phosphate + O2 = pyridoxal 5'-phosphate + H2O2 [RHEA:15149]
  pyridoxamine 5'-phosphate + O2 + H2O = pyridoxal 5'-phosphate + H2O2 + NH4(+) [RHEA:15817]

Pathway: pyridoxal 5'-phosphate salvage (cofactor metabolism) in Planotetraspora kaengkrachanensis.
